One subsystem of Gut microbiome atlas model msp_0767, a genome-scale metabolic model of unclassified Tyzzerella (metagenomic species pangenome msp_0767): 43 reactions.
The model file names no subsystems; reactions are grouped by the subsystem or pathway that their identifiers have in BiGG, VMH, KEGG or MetaCyc, so a group may be only a fragment of its pathway.

- H2O + CMP ⇌ ribose-5-phosphate + Cytosine in the cytosol. Cytidine-5'-monophosphate phosphoribo(deoxyribo)hydrolase (EC 3.2.2.10), no gene assigned.
- Phosphate + H+ + Cytidine ⇌ Cytosine + Ribose 1-phosphate in the cytosol. Cytidine:orthophosphate alpha-D-ribosyltransferase (EC 2.4.2.2), no gene assigned.
- Phosphate + H+ + Uridine ⇌ Uracil + Ribose 1-phosphate in the cytosol. Uridine:orthophosphate ribosyltransferase (EC 2.4.2.2, 2.4.2.3), no gene assigned.
- Uracil + PRPP → PPi + UMP in the cytosol. UMP:pyrophosphate phosphoribosyltransferase (EC 2.4.2.9), no gene assigned.
- ATP + UMP ⇌ ADP + UDP in the cytosol. ATP:nucleoside-phosphate phosphotransferase (EC 2.7.4.4, 2.7.4.14, 2.7.4.22, 2.7.4.-), no gene assigned.
- H2O + UMP → Phosphate + H+ + Uridine in the cytosol. Uridine 5'-monophosphate phosphohydrolase (EC 3.1.3.5, 3.1.3.5), no gene assigned.
- ATP + Uridine → ADP + UMP in the cytosol. ATP:uridine 5'-phosphotransferase (EC 2.7.1.48), no gene assigned.
- H+ + Orotidylic acid ⇌ CO2 + UMP in the cytosol. Orotidine-5'-phosphate carboxy-lyase (EC 4.1.1.23), no gene assigned.
- UTP + Uridine → UDP + UMP in the cytosol. UTP:uridine 5'-phosphotransferase (EC 2.7.1.48), no gene assigned.
- GTP + Uridine → GDP + UMP in the cytosol. GTP:uridine 5'-phosphotransferase (EC 2.7.1.48), no gene assigned.
- ITP + Uridine → IDP + UMP in the cytosol. ITP:uridine 5'-phosphotransferase (EC 2.7.1.48), no gene assigned.
- dGTP + Uridine → UMP + dGDP in the cytosol. dGTP:uridine 5'-phosphotransferase (EC 2.7.1.48), no gene assigned.
- Uridine + dUTP → UMP + dUDP in the cytosol. dUTP:uridine 5'-phosphotransferase (EC 2.7.1.48), no gene assigned.
- Phosphate + H+ + Deoxyuridine ⇌ Uracil + deoxyribose-1-phosphate in the cytosol. deoxyuridine:orthophosphate 2-deoxy-D-ribosyltransferase (EC 2.4.2.1, 2.4.2.4, 2.4.2.23, 2.4.2.2), no gene assigned.
- Phosphate + H+ + Thymidine ⇌ Thymine + deoxyribose-1-phosphate in the cytosol. Thymidine:orthophosphate deoxyribosyltransferase (EC 2.4.2.4), no gene assigned.
- H2O + CMP → Phosphate + H+ + Cytidine in the cytosol. Cytidine-5'-monophosphate phosphohydrolase (EC 3.1.3.5, 3.1.3.5), no gene assigned.
- ATP + Cytidine → ADP + CMP in the cytosol. ATP:cytidine 5'-phosphotransferase (EC 2.7.1.48), no gene assigned.
- UTP + Cytidine → UDP + CMP in the cytosol. UTP:cytidine 5'-phosphotransferase (EC 2.7.1.48), no gene assigned.
- GTP + Cytidine → GDP + CMP in the cytosol. GTP:cytidine 5'-phosphotransferase (EC 2.7.1.48), no gene assigned.
- ITP + Cytidine → CMP + IDP in the cytosol. ITP:cytidine 5'-phosphotransferase (EC 2.7.1.48), no gene assigned.
- H2O + H+ + Cytidine → NH3 + Uridine in the cytosol. Cytidine aminohydrolase (EC 3.5.4.5), no gene assigned.
- dGTP + Cytidine → CMP + dGDP in the cytosol. dGTP:cytidine 5'-phosphotransferase (EC 2.7.1.48), no gene assigned.
- dUTP + Cytidine → CMP + dUDP in the cytosol. dUTP:cytidine 5'-phosphotransferase (EC 2.7.1.48), no gene assigned.
- ATP + CMP ⇌ ADP + CDP in the cytosol. ATP:CMP phosphotransferase (EC 2.7.4.14), no gene assigned.
- ATP + NH3 + UTP ⇌ ADP + Phosphate + CTP + 2 H+ in the cytosol. UTP:ammonia ligase(ADP-forming) (EC 6.3.4.2), no gene assigned.
- H2O + ATP + L-Glutamine + UTP → ADP + Phosphate + L-Glutamate + CTP + 2 H+ in the cytosol. UTP:ammonia ligase(ADP-forming) (EC 6.3.4.2), no gene assigned.
- H2O + 2 ATP + L-Glutamine + H2CO3 → 2 ADP + Phosphate + L-Glutamate + H+ + Carbamoylphosphate in the cytosol. Carbon-dioxide:L-glutamine amido-ligase (ADP-forming, (EC 6.3.5.5), no gene assigned.
- PRPP + Orotate → PPi + Orotidylic acid in the cytosol. Orotidine-5'-phosphate:pyrophosphate phosphoribosyltransferase (EC 2.4.2.10), no gene assigned.
- H2O + S-Dihydroorotate ⇌ H+ + N-Carbamoyl-L-aspartate in the cytosol. (S)-Dihydroorotate amidohydrolase (EC 3.5.2.3), no gene assigned.
- ATP + dTMP ⇌ ADP + dTDP in the cytosol. ATP:dTMP phosphotransferase (EC 2.7.4.12, 2.7.4.9), no gene assigned.
- H2O + Hydrouracil → H+ + 3-Ureidopropanoate in the cytosol. 5,6-Dihydrouracil amidohydrolase (EC 3.5.2.2), no gene assigned.
- H2O + H+ + Deoxycytidine → NH3 + Deoxyuridine in the cytosol. Deoxycytidine aminohydrolase (EC 3.5.4.14, 3.5.4.5), no gene assigned.
- ATP + Deoxyuridine → ADP + dUMP in the cytosol. ATP:deoxyuridine 5'-phosphotransferase (EC 2.7.1.21), no gene assigned.
- H2O + dUMP → Phosphate + H+ + Deoxyuridine in the cytosol. 5'-nucleotidase (dUMP) (EC 3.1.3.5, 3.1.3.5), no gene assigned.
- H2O + Dihydrothymine → H+ + 3-Ureidoisobutyrate in the cytosol. 5,6-Dihydrothymine amidohydrolase (EC 3.5.2.2), no gene assigned.
- ATP + Pseudouridine → ADP + Pseudouridine 5'-phosphate in the cytosol. ATP:pseudouridine 5'-phosphotransferase (EC 2.7.1.83), no gene assigned.
- H2O + 2',3'-Cyclic UMP → 3'-UMP in the cytosol. 2',3'-Cyclic UMP 3'-nucleotidohydrolase (EC 3.1.4.16), no gene assigned.
- H2O + 3'-UMP → Phosphate + H+ + Uridine in the cytosol. Uridine 3'-monophosphate phosphohydrolase (EC 3.1.3.6), no gene assigned.
- H2O + 2',3'-Cyclic CMP → 3'-CMP in the cytosol. 2',3'-Cyclic CMP 3'-nucleotidohydrolase (EC 3.1.4.16), no gene assigned.
- H2O + 3'-CMP → Phosphate + H+ + Cytidine in the cytosol. Cytidine 3'-phosphate phosphohydrolase (EC 3.1.3.6), no gene assigned.
- UTP + trdrd → H2O + dUTP + trdox in the cytosol. Ribonucleotide reductase: UTP (EC 1.17.4.2), no gene assigned.
- H2O + dUTP → PPi + dUMP in the cytosol. dUTP nucleotidohydrolase (EC 3.6.1.19, 3.6.1.23), no gene assigned.
- NADP + trdrd → NADPH + H+ + trdox in the cytosol. TRDR (EC 1.6.4.5, 1.8.1.9), no gene assigned.

Subsystem: Pyrimidine metabolism